# Folate transport and metabolism - Heliomicrobium modesticaldum
KEGG pathway hmo04981
Organism: Heliomicrobium modesticaldum (Prokaryotes > Bacteria > Clostridia > Heliomicrobium)
Projected from a reference pathway through KEGG orthologs, so not all of it need apply to this organism.
Class: Organismal Systems > Digestive system

## Genes
HM1_1741: 5-formyltetrahydrofolate cyclo-ligase family protein [K01934; EC 6.3.3.2]
glyA (HM1_1090): serine hydroxymethyltransferase [K00600; EC 2.1.2.1]
HM1_1721: 5-methyltetrahydrofolate--homocysteine s-methyltransferase, putative [K00548; EC 2.1.1.13]
metH (HM1_2499): methionine synthase, putative [K00548; EC 2.1.1.13]
